Organism: Trypanosoma rangeli. Proteins placed by automatic annotation (unreviewed entries).

Sub-pathway: L-glutamate 5-semialdehyde from L-glutamate
Step 2 of 2: glutamate-5-semialdehyde dehydrogenase (EC 1.2.1.41); glutamate 5-kinase (EC 2.7.2.11). Genes: TraAM80_01483 (A0A422NYM7)
  L-glutamate 5-semialdehyde + phosphate + NADP(+) = L-glutamyl 5-phosphate + NADPH + H(+) [RHEA:19541]
  L-glutamate + ATP = L-glutamyl 5-phosphate + ADP [RHEA:14877]

Sub-pathway: L-proline from L-glutamate 5-semialdehyde
Step 1 of 1: pyrroline-5-carboxylate reductase (EC 1.5.1.2). Genes: TraAM80_08020 (A0A3R7M5B1)
  L-proline + NADP(+) = (S)-1-pyrroline-5-carboxylate + NADPH + 2 H(+) [RHEA:14109]

Pathway: L-proline biosynthesis (amino-acid biosynthesis) in Trypanosoma rangeli.
